Thymidylate biosynthesis in Gluconobacter oxydans DSM 3504

Genome GCF_000583855.1 (Alphaproteobacteria); 4 of 7 orthologous groups present.

- Dcd, dCTP deaminase (COG0717; EC 3.5.4.13): GLS_RS04705 (WP_011252421.1, 183 aa)
- Dut, dUTP pyrophosphatase (dUTPase) (COG0756; EC 3.6.1.23): GLS_RS12840 (WP_011253994.1, 151 aa)
- ThyX, Thymidylate synthase, FAD-dependent (COG1351; EC 2.1.1.148): GLS_RS07795 (WP_041111798.1, 303 aa)
- Tmk, Thymidylate kinase (COG0125; EC 2.7.4.9): GLS_RS00085 (WP_041112514.1, 214 aa)
Not found in this genome: NrdD (COG1328), Dut2 (COG4508), ThyA (COG0207)
